FMN biosynthesis in Compostibacillus humi

Class: Cofactor biosynthesis. Proteins placed by automatic annotation (unreviewed entries).

Sub-pathway: FMN from riboflavin (ATP route)
Step 1 of 1: riboflavin kinase (EC 2.7.1.26); FAD synthase (EC 2.7.7.2). Genes: ribC (GCM10010978_04020, A0A8J3EIX2)
  riboflavin + ATP = FMN + ADP + H(+) [RHEA:14357]
  FMN + ATP + H(+) = FAD + diphosphate [RHEA:17237]
